Pathway: Ubiquinone and other terpenoid-quinone biosynthesis - Ktedonobacteria bacterium brp13
KEGG pathway kbb00130
Organism: Ktedonobacteria bacterium brp13 (Prokaryotes > Bacteria > Chloroflexota > unclassified Ktedonobacteria)
Derived from the reference map by orthology, which does not show that the pathway is active here.
Class: Metabolism > Metabolism of cofactors and vitamins

[Menaquinone biosynthesis, chorismate (+ polyprenyl-PP) => menaquinol (module M00116, complete in this genome)]
Step 1: Chorismate <=> Isochorismate (R01717, EC 5.4.4.2). Catalysed by menaquinone-specific isochorismate synthase: ccbrp13_55080.
Step 2: Isochorismate => 2-Succinyl-5-enolpyruvyl-6-hydroxy-3-cyclohexene-1-carboxylate. Isochorismate + 2-Oxoglutarate <=> 2-Succinyl-5-enolpyruvyl-6-hydroxy-3-cyclohexene-1-carboxylate + CO2 (R08165, EC 2.2.1.9). Catalysed by 2-succinyl-5-enolpyruvyl-6-hydroxy-3-cyclohexene-1-carboxylate synthase: menD (ccbrp13_55070).
Step 3: 2-Succinyl-5-enolpyruvyl-6-hydroxy-3-cyclohexene-1-carboxylate => (1R,6R)-6-Hydroxy-2-succinylcyclohexa-2,4-diene-1-carboxylate. 2-Succinyl-5-enolpyruvyl-6-hydroxy-3-cyclohexene-1-carboxylate <=> (1R,6R)-6-Hydroxy-2-succinylcyclohexa-2,4-diene-1-carboxylate + Pyruvate (R08166, EC 4.2.99.20). Catalysed by 2-succinyl-6-hydroxy-2,4-cyclohexadiene-1-carboxylate synthase: ccbrp13_15660, menH (ccbrp13_55060).
Step 4: (1R,6R)-6-Hydroxy-2-succinylcyclohexa-2,4-diene-1-carboxylate => 2-Succinylbenzoate. 2-Succinylbenzoate + H2O <=> (1R,6R)-6-Hydroxy-2-succinylcyclohexa-2,4-diene-1-carboxylate (R04031, EC 4.2.1.113). Catalysed by o-succinylbenzoate synthase: ykfB (ccbrp13_54990).
Step 5: 2-Succinylbenzoate => 2-Succinylbenzoyl-CoA. ATP + 2-Succinylbenzoate + CoA <=> AMP + Diphosphate + 2-Succinylbenzoyl-CoA (R04030, EC 6.2.1.26). Catalysed by o-succinylbenzoate---CoA ligase: menE (ccbrp13_54980).
Step 6: 2-Succinylbenzoyl-CoA <=> 1,4-Dihydroxy-2-naphthoyl-CoA. 2-Succinylbenzoyl-CoA <=> 1,4-Dihydroxy-2-naphthoyl-CoA + H2O (R07263, EC 4.1.3.36). Catalysed by naphthoate synthase: menB (ccbrp13_55050).
Step 7: 1,4-Dihydroxy-2-naphthoyl-CoA => 1,4-Dihydroxy-2-naphthoate. 1,4-Dihydroxy-2-naphthoyl-CoA + H2O <=> 1,4-Dihydroxy-2-naphthoate + CoA (R07262, EC 3.1.2.28). Catalysed by 1,4-dihydroxy-2-naphthoyl-CoA hydrolase: ccbrp13_51450.
Step 8: 1,4-Dihydroxy-2-naphthoate + all-trans-Polyprenyl diphosphate => Demethylmenaquinol. all-trans-Polyprenyl diphosphate + 1,4-Dihydroxy-2-naphthoate <=> Demethylmenaquinol + Diphosphate + CO2 (R10757, EC 2.5.1.74). Catalysed by 1,4-dihydroxy-2-naphthoate polyprenyltransferase: menA (ccbrp13_28460), ccbrp13_43640.
Step 9: Demethylmenaquinol => Menaquinol. Demethylmenaquinol + S-Adenosyl-L-methionine <=> Menaquinol + S-Adenosyl-L-homocysteine (R09736, EC 2.1.1.163). Catalysed by demethylmenaquinone methyltransferase / 2-methoxy-6-polyprenyl-1,4-benzoquinol methylase: menG (ccbrp13_59460).

[Further reactions]
* 2-Methoxy-6-all-trans-polyprenyl-1,4-benzoquinol => 5-Methoxy-2-methyl-3-(all-trans-polyprenyl)benzene-1,4-diol. S-Adenosyl-L-methionine + 2-Methoxy-6-all-trans-polyprenyl-1,4-benzoquinol <=> S-Adenosyl-L-homocysteine + 5-Methoxy-2-methyl-3-(all-trans-polyprenyl)benzene-1,4-diol (R09737, EC 2.1.1.201). Catalysed by demethylmenaquinone methyltransferase / 2-methoxy-6-polyprenyl-1,4-benzoquinol methylase: menG.
* 2-Polyprenyl-6-hydroxyphenol => 2-Polyprenyl-6-methoxyphenol. 2-Polyprenyl-6-hydroxyphenol + S-Adenosyl-L-methionine <=> 2-Polyprenyl-6-methoxyphenol + S-Adenosyl-L-homocysteine (R08769, EC 2.1.1.222). Catalysed by 2-polyprenyl-6-hydroxyphenyl methylase / 3-demethylubiquinone-9 3-methyltransferase: ccbrp13_44780.
* 3-Demethylubiquinol => Ubiquinol. S-Adenosyl-L-methionine + 3-Demethylubiquinol <=> S-Adenosyl-L-homocysteine + Ubiquinol (R12657, EC 2.1.1.64). Catalysed by 2-polyprenyl-6-hydroxyphenyl methylase / 3-demethylubiquinone-9 3-methyltransferase: ccbrp13_44780.
* 6-Amino-6-deoxyfutalosine => Futalosine. 6-Amino-6-deoxyfutalosine + H2O <=> Futalosine + Ammonia (R10695, EC 3.5.4.40). Catalysed by aminodeoxyfutalosine deaminase: ccbrp13_55130.
* 3-(4-Hydroxyphenyl)pyruvate => Homogentisate. 3-(4-Hydroxyphenyl)pyruvate + Oxygen <=> Homogentisate + CO2 (R02521, EC 1.13.11.27). Catalysed by 4-hydroxyphenylpyruvate dioxygenase: ccbrp13_32730, hppD (ccbrp13_53400).
* 2-Polyprenyl-6-methoxy-1,4-benzoquinone + S-Adenosyl-L-methionine <=> 2-Polyprenyl-3-methyl-6-methoxy-1,4-benzoquinone + S-Adenosyl-L-homocysteine (R08774). Catalysed by demethylmenaquinone methyltransferase / 2-methoxy-6-polyprenyl-1,4-benzoquinol methylase: menG.

[Modules complete in this genome]
* Menaquinone biosynthesis, chorismate (+ polyprenyl-PP) => menaquinol (M00116)
